Fatty acid degradation - Candidatus Phaeomarinibacter ectocarpi
KEGG pathway pect00071
Organism: Candidatus Phaeomarinibacter ectocarpi (Prokaryotes > Bacteria > Alphaproteobacteria > Phaeomarinibacter)
Derived from the reference map by orthology, which does not show that the pathway is active here.
Only part of this genome's gene assignments is listed here.
Class: Metabolism > Lipid metabolism

[beta-Oxidation (module M00087, complete in this genome)]
1. Palmitoyl-CoA => trans-Hexadec-2-enoyl-CoA. Palmitoyl-CoA + FAD <=> trans-Hexadec-2-enoyl-CoA + FADH2 (R01279, EC 1.3.8.7, 1.3.8.8). Catalysed by acyl-CoA dehydrogenase: BN1012_Phect1152, BN1012_Phect136, BN1012_Phect1509, BN1012_Phect1892, BN1012_Phect1983, BN1012_Phect2176, BN1012_Phect2469, BN1012_Phect2513, BN1012_Phect2904, BN1012_Phect621, BN1012_Phect957; long-chain-acyl-CoA dehydrogenase: BN1012_Phect1959.
2. trans-Hexadec-2-enoyl-CoA <=> (S)-3-Hydroxyhexadecanoyl-CoA. (S)-3-Hydroxyhexadecanoyl-CoA <=> trans-Hexadec-2-enoyl-CoA + H2O (R04738, EC 4.2.1.17). Catalysed by enoyl-CoA hydratase: BN1012_Phect1679; 3-hydroxyacyl-CoA dehydrogenase / enoyl-CoA hydratase / 3-hydroxybutyryl-CoA epimerase: BN1012_Phect1961.
3. (S)-3-Hydroxyhexadecanoyl-CoA <=> 3-Oxopalmitoyl-CoA. (S)-3-Hydroxyhexadecanoyl-CoA + NAD+ <=> 3-Oxopalmitoyl-CoA + NADH + H+ (R04737, EC 1.1.1.35). Catalysed by 3-hydroxyacyl-CoA dehydrogenase / enoyl-CoA hydratase / 3-hydroxybutyryl-CoA epimerase: BN1012_Phect1961; 3-hydroxyacyl-CoA dehydrogenase: BN1012_Phect830.
4. 3-Oxopalmitoyl-CoA <=> Tetradecanoyl-CoA + Acetyl-CoA. Reaction R03991.
5. Tetradecanoyl-CoA => trans-Tetradec-2-enoyl-CoA. Tetradecanoyl-CoA + FAD <=> trans-Tetradec-2-enoyl-CoA + FADH2 (R03990, EC 1.3.8.7, 1.3.8.8). Catalysed by acyl-CoA dehydrogenase: BN1012_Phect1152, BN1012_Phect136, BN1012_Phect1509, BN1012_Phect1892, BN1012_Phect1983, BN1012_Phect2176, BN1012_Phect2469, BN1012_Phect2513, BN1012_Phect2904, BN1012_Phect621, BN1012_Phect957; long-chain-acyl-CoA dehydrogenase: BN1012_Phect1959.
6. trans-Tetradec-2-enoyl-CoA <=> (S)-3-Hydroxytetradecanoyl-CoA. (S)-3-Hydroxytetradecanoyl-CoA <=> trans-Tetradec-2-enoyl-CoA + H2O (R04740, EC 4.2.1.17). Catalysed by enoyl-CoA hydratase: BN1012_Phect1679; 3-hydroxyacyl-CoA dehydrogenase / enoyl-CoA hydratase / 3-hydroxybutyryl-CoA epimerase: BN1012_Phect1961.
7. (S)-3-Hydroxytetradecanoyl-CoA <=> 3-Oxotetradecanoyl-CoA. (S)-3-Hydroxytetradecanoyl-CoA + NAD+ <=> 3-Oxotetradecanoyl-CoA + NADH (R04739, EC 1.1.1.35). Catalysed by 3-hydroxyacyl-CoA dehydrogenase / enoyl-CoA hydratase / 3-hydroxybutyryl-CoA epimerase: BN1012_Phect1961; 3-hydroxyacyl-CoA dehydrogenase: BN1012_Phect830.
8. 3-Oxotetradecanoyl-CoA <=> Lauroyl-CoA + Acetyl-CoA. Reaction R03858.
9. Lauroyl-CoA => 2-trans-Dodecenoyl-CoA. Lauroyl-CoA + FAD <=> 2-trans-Dodecenoyl-CoA + FADH2 (R03857, EC 1.3.8.7, 1.3.8.8). Catalysed by acyl-CoA dehydrogenase: BN1012_Phect1152, BN1012_Phect136, BN1012_Phect1509, BN1012_Phect1892, BN1012_Phect1983, BN1012_Phect2176, BN1012_Phect2469, BN1012_Phect2513, BN1012_Phect2904, BN1012_Phect621, BN1012_Phect957; long-chain-acyl-CoA dehydrogenase: BN1012_Phect1959.
10. 2-trans-Dodecenoyl-CoA <=> (S)-3-Hydroxydodecanoyl-CoA. (S)-3-Hydroxydodecanoyl-CoA <=> 2-trans-Dodecenoyl-CoA + H2O (R04170, EC 4.2.1.17). Catalysed by enoyl-CoA hydratase: BN1012_Phect1679; 3-hydroxyacyl-CoA dehydrogenase / enoyl-CoA hydratase / 3-hydroxybutyryl-CoA epimerase: BN1012_Phect1961.
11. (S)-3-Hydroxydodecanoyl-CoA <=> 3-Oxododecanoyl-CoA. (S)-3-Hydroxydodecanoyl-CoA + NAD+ <=> 3-Oxododecanoyl-CoA + NADH + H+ (R04741, EC 1.1.1.35). Catalysed by 3-hydroxyacyl-CoA dehydrogenase / enoyl-CoA hydratase / 3-hydroxybutyryl-CoA epimerase: BN1012_Phect1961; 3-hydroxyacyl-CoA dehydrogenase: BN1012_Phect830.
12. 3-Oxododecanoyl-CoA <=> Decanoyl-CoA + Acetyl-CoA. Reaction R04742.
13. Decanoyl-CoA => trans-Dec-2-enoyl-CoA. Decanoyl-CoA + FAD <=> trans-Dec-2-enoyl-CoA + FADH2 (R04754, EC 1.3.8.7, 1.3.8.8). Catalysed by acyl-CoA dehydrogenase: BN1012_Phect1152, BN1012_Phect136, BN1012_Phect1509, BN1012_Phect1892, BN1012_Phect1983, BN1012_Phect2176, BN1012_Phect2469, BN1012_Phect2513, BN1012_Phect2904, BN1012_Phect621, BN1012_Phect957; long-chain-acyl-CoA dehydrogenase: BN1012_Phect1959.
14. trans-Dec-2-enoyl-CoA <=> (S)-Hydroxydecanoyl-CoA. (S)-Hydroxydecanoyl-CoA <=> trans-Dec-2-enoyl-CoA + H2O (R04744, EC 4.2.1.17). Catalysed by enoyl-CoA hydratase: BN1012_Phect1679; 3-hydroxyacyl-CoA dehydrogenase / enoyl-CoA hydratase / 3-hydroxybutyryl-CoA epimerase: BN1012_Phect1961.
15. (S)-Hydroxydecanoyl-CoA <=> 3-Oxodecanoyl-CoA. (S)-Hydroxydecanoyl-CoA + NAD+ <=> 3-Oxodecanoyl-CoA + NADH + H+ (R04743, EC 1.1.1.35). Catalysed by 3-hydroxyacyl-CoA dehydrogenase: BN1012_Phect830.
16. 3-Oxodecanoyl-CoA <=> Octanoyl-CoA + Acetyl-CoA. Reaction R03778.
17. Octanoyl-CoA => trans-Oct-2-enoyl-CoA. Octanoyl-CoA + FAD <=> trans-Oct-2-enoyl-CoA + FADH2 (R03777, EC 1.3.8.7, 1.3.8.8). Catalysed by acyl-CoA dehydrogenase: BN1012_Phect1152, BN1012_Phect136, BN1012_Phect1509, BN1012_Phect1892, BN1012_Phect1983, BN1012_Phect2176, BN1012_Phect2469, BN1012_Phect2513, BN1012_Phect2904, BN1012_Phect621, BN1012_Phect957; long-chain-acyl-CoA dehydrogenase: BN1012_Phect1959.
18. trans-Oct-2-enoyl-CoA <=> (S)-3-Hydroxyoctanoyl-CoA. (S)-3-Hydroxyoctanoyl-CoA <=> trans-Oct-2-enoyl-CoA + H2O (R04746, EC 4.2.1.17). Catalysed by enoyl-CoA hydratase: BN1012_Phect1679; 3-hydroxyacyl-CoA dehydrogenase / enoyl-CoA hydratase / 3-hydroxybutyryl-CoA epimerase: BN1012_Phect1961.
19. (S)-3-Hydroxyoctanoyl-CoA <=> 3-Oxooctanoyl-CoA. (S)-3-Hydroxyoctanoyl-CoA + NAD+ <=> 3-Oxooctanoyl-CoA + NADH + H+ (R04745, EC 1.1.1.35). Catalysed by 3-hydroxyacyl-CoA dehydrogenase / enoyl-CoA hydratase / 3-hydroxybutyryl-CoA epimerase: BN1012_Phect1961; 3-hydroxyacyl-CoA dehydrogenase: BN1012_Phect830.
20. 3-Oxooctanoyl-CoA <=> Hexanoyl-CoA + Acetyl-CoA. Reaction R04747.
21. Hexanoyl-CoA => trans-Hex-2-enoyl-CoA. Hexanoyl-CoA + FAD <=> trans-Hex-2-enoyl-CoA + FADH2 (R04751, EC 1.3.8.7, 1.3.8.8). Catalysed by acyl-CoA dehydrogenase: BN1012_Phect1152, BN1012_Phect136, BN1012_Phect1509, BN1012_Phect1892, BN1012_Phect1983, BN1012_Phect2176, BN1012_Phect2469, BN1012_Phect2513, BN1012_Phect2904, BN1012_Phect621, BN1012_Phect957; long-chain-acyl-CoA dehydrogenase: BN1012_Phect1959.
22. trans-Hex-2-enoyl-CoA <=> (S)-Hydroxyhexanoyl-CoA. (S)-Hydroxyhexanoyl-CoA <=> trans-Hex-2-enoyl-CoA + H2O (R04749, EC 4.2.1.17). Catalysed by enoyl-CoA hydratase: BN1012_Phect1679; 3-hydroxyacyl-CoA dehydrogenase / enoyl-CoA hydratase / 3-hydroxybutyryl-CoA epimerase: BN1012_Phect1961.
23. (S)-Hydroxyhexanoyl-CoA <=> 3-Oxohexanoyl-CoA. (S)-Hydroxyhexanoyl-CoA + NAD+ <=> 3-Oxohexanoyl-CoA + NADH + H+ (R04748, EC 1.1.1.35). Catalysed by 3-hydroxyacyl-CoA dehydrogenase / enoyl-CoA hydratase / 3-hydroxybutyryl-CoA epimerase: BN1012_Phect1961; 3-hydroxyacyl-CoA dehydrogenase: BN1012_Phect830.
24. 3-Oxohexanoyl-CoA <=> Butanoyl-CoA + Acetyl-CoA. Acetyl-CoA + Butanoyl-CoA <=> CoA + 3-Oxohexanoyl-CoA (R01177, EC 2.3.1.9). Catalysed by acetyl-CoA C-acetyltransferase: BN1012_Phect1170, BN1012_Phect1960, BN1012_Phect1996, BN1012_Phect2570, BN1012_Phect2740, BN1012_Phect2942.
25. Butanoyl-CoA => Crotonoyl-CoA. Butanoyl-CoA + FAD <=> FADH2 + Crotonoyl-CoA (R01175, EC 1.3.8.7). Catalysed by acyl-CoA dehydrogenase: BN1012_Phect1152, BN1012_Phect136, BN1012_Phect1509, BN1012_Phect1892, BN1012_Phect1983, BN1012_Phect2176, BN1012_Phect2469, BN1012_Phect2513, BN1012_Phect2904, BN1012_Phect621, BN1012_Phect957.
26. Crotonoyl-CoA <=> (S)-3-Hydroxybutanoyl-CoA. (S)-3-Hydroxybutanoyl-CoA <=> Crotonoyl-CoA + H2O (R03026, EC 4.2.1.17). Catalysed by enoyl-CoA hydratase: BN1012_Phect1679; 3-hydroxyacyl-CoA dehydrogenase / enoyl-CoA hydratase / 3-hydroxybutyryl-CoA epimerase: BN1012_Phect1961.
27. (S)-3-Hydroxybutanoyl-CoA <=> Acetoacetyl-CoA. (S)-3-Hydroxybutanoyl-CoA + NAD+ <=> Acetoacetyl-CoA + NADH + H+ (R01975, EC 1.1.1.35). Catalysed by 3-hydroxyacyl-CoA dehydrogenase / enoyl-CoA hydratase / 3-hydroxybutyryl-CoA epimerase: BN1012_Phect1961; 3-hydroxyacyl-CoA dehydrogenase: BN1012_Phect830.
28. Acetoacetyl-CoA <=> Acetyl-CoA. 2 Acetyl-CoA <=> CoA + Acetoacetyl-CoA (R00238, EC 2.3.1.9). Catalysed by acetyl-CoA C-acetyltransferase: BN1012_Phect1170, BN1012_Phect1960, BN1012_Phect1996, BN1012_Phect2570, BN1012_Phect2740, BN1012_Phect2942.

[Further reactions]
  (S)-3-Hydroxybutanoyl-CoA <=> (R)-3-Hydroxybutanoyl-CoA (R03276, EC 5.1.2.3). Catalysed by 3-hydroxyacyl-CoA dehydrogenase / enoyl-CoA hydratase / 3-hydroxybutyryl-CoA epimerase: BN1012_Phect1961.
  Glutaryl-CoA => Crotonoyl-CoA. Glutaryl-CoA + FAD <=> FADH2 + Crotonoyl-CoA + CO2 (R02487, EC 1.3.8.6). Catalysed by glutaryl-CoA dehydrogenase: BN1012_Phect2397.
  Primary alcohol <=> Aldehyde. Primary alcohol + NAD+ <=> Aldehyde + NADH + H+ (R00623, EC 1.1.1.1). Catalysed by alcohol dehydrogenase: BN1012_Phect270; S-(hydroxymethyl)glutathione dehydrogenase / alcohol dehydrogenase: BN1012_Phect2967; alcohol dehydrogenase, propanol-preferring: BN1012_Phect2665.
  Aldehyde <=> Fatty acid. Aldehyde + NAD+ + H2O <=> Fatty acid + NADH + H+ (R00631, EC 1.2.1.3). Catalysed by aldehyde dehydrogenase (NAD+): BN1012_Phect2038.
  Oxidized rubredoxin => Reduced rubredoxin. 2 Reduced rubredoxin + NAD+ + H+ <=> 2 Oxidized rubredoxin + NADH (R02000, EC 1.18.1.3). Catalysed by 3-phenylpropionate/trans-cinnamate dioxygenase ferredoxin reductase component: BN1012_Phect1850.

[Modules complete in this genome]
  beta-Oxidation (M00087)
